# Chlorocyclohexane and chlorobenzene degradation - Hyphococcus formosus
KEGG pathway hfo00361
Organism: Hyphococcus formosus (Prokaryotes > Bacteria > Alphaproteobacteria > Hyphococcus)
Genes are placed on KEGG's reference pathway by orthology. The organism may not use every step.
Only part of this genome's gene assignments is listed here.
Class: Metabolism > Xenobiotics biodegradation and metabolism

[Reactions]
1,3,4,6-Tetrachloro-1,4-cyclohexadiene => 2,4,5-Trichloro-2,5-cyclohexadiene-1-ol. 1,3,4,6-Tetrachloro-1,4-cyclohexadiene + H2O <=> 2,4,5-Trichloro-2,5-cyclohexadiene-1-ol + Hydrochloric acid (R05369, EC 3.8.1.5). Catalysed by haloalkane dehalogenase: ABFZ83_04075.
2,4,5-Trichloro-2,5-cyclohexadiene-1-ol => 2,5-Dichloro-2,5-cyclohexadiene-1,4-diol. 2,4,5-Trichloro-2,5-cyclohexadiene-1-ol + H2O <=> 2,5-Dichloro-2,5-cyclohexadiene-1,4-diol + Hydrochloric acid (R05370, EC 3.8.1.5). Catalysed by haloalkane dehalogenase: ABFZ83_04075.
beta-1,2,3,4,5,6-Hexachlorocyclohexane => beta-2,3,4,5,6-Pentachlorocyclohexanol. beta-1,2,3,4,5,6-Hexachlorocyclohexane + H2O <=> beta-2,3,4,5,6-Pentachlorocyclohexanol + Hydrochloric acid (R07669, EC 3.8.1.5). Catalysed by haloalkane dehalogenase: ABFZ83_04075.
beta-2,3,4,5,6-Pentachlorocyclohexanol => beta-2,3,5,6-Tetrachloro-1,4-cyclohexanediol. beta-2,3,4,5,6-Pentachlorocyclohexanol + H2O <=> beta-2,3,5,6-Tetrachloro-1,4-cyclohexanediol + Hydrochloric acid (R07670, EC 3.8.1.5). Catalysed by haloalkane dehalogenase: ABFZ83_04075.
